EMBL GEMs Lactobacillus brantae DSM 23927, a genome-scale metabolic model of Lactobacillus brantae DSM 23927: subsystems with one or two reactions
The model file names no subsystems; reactions are grouped by the subsystem or pathway that their identifiers have in BiGG, VMH, KEGG or MetaCyc, so a group may be only a fragment of its pathway.

PHAs Metabolism
- (R)-3-Hydroxydodecanoyl-[acyl-carrier protein] + Coenzyme A ⇌ Acyl carrier protein + (R)-3-Hydroxydodecanoyl-CoA in the cytosol. 3 Hydroxyacyl ACPCoA Transacylase, no gene assigned.
- 3-Oxododecanoyl-CoA + H+ + Nicotinamide adenine dinucleotide phosphate - reduced ⇌ Nicotinamide adenine dinucleotide phosphate + (R)-3-Hydroxydodecanoyl-CoA in the cytosol. R  Hydroxyacyl CoANADP oxidoreductase, encoded by WP_083479289.1.

Aromatic Compounds Degradation, B Ketoadipate pathway
- Succinyl-CoA + 3-Oxoadipate → 3-Oxoadipyl-CoA + Succinate in the cytosol. 3-oxoadipate CoA-transferase (EC 2.8.3.6), no gene assigned.

Benzoate degradation
- Coenzyme A + 3-Oxoadipyl-CoA → Acetyl-CoA + Succinyl-CoA in the cytosol. 3-oxoadipyl-CoA thiolase (EC 2.3.1.174), encoded by WP_057893461.1.

Carbohydrate Metabolism
- (S)-2-Acetolactate + H+ → CO2 + R Acetoin in the cytosol. Acetolactate decarboxylase (EC 4.1.1.5), encoded by WP_057894967.1.

Pyruvate Met
- Acetyl phosphate + H2O → Acetate + H+ + Phosphate in the cytosol. Acylphosphatase (2) (EC 3.6.1.7), encoded by WP_083479210.1.

Nucleotides
- DAMP + DATP ⇌ 2 DADP in the cytosol. Adenylate kinase (d form), encoded by WP_057894807.1.

IMP Biosynthesis
- 5-amino-1-(5-phospho-D-ribosyl)imidazole + CO2 ⇌ 5-amino-1-(5-phospho-D-ribosyl)imidazole-4-carboxylate + H+ in the cytosol. Phosphoribosylaminoimidazole carboxylase (EC 4.1.1.21), no gene assigned.

Glycerolipid metabolism
- D-Glyceraldehyde + H+ + Nicotinamide adenine dinucleotide phosphate - reduced → Glycerol + Nicotinamide adenine dinucleotide phosphate in the cytosol. Alcohol dehydrogenase  glycerol  NADP (EC 1.1.1.72), encoded by WP_057895066.1.

beta-Alanine metabolism
- Beta-Alanine + Pyruvate ⇌ L-Alanine + Malonate semialdehyde in the cytosol. B alanine pyruvate aminotransferase (EC 2.6.1.18), no gene assigned.

Sulfur metabolism
- Adenosine 5'-phosphosulfate + Reduced thioredoxin → AMP + 2 H+ + Sulfite + Oxidized thioredoxin in the cytosol. Adenosine 5'-phosphosulfate reductase; (EC 1.8.4.10), no gene assigned.

Aromatic Compound degradation
- ATP + Coenzyme A + 4 H+ + Benzoate → AMP + Diphosphate + Benzoyl-CoA in the cytosol. Benzoate CoA ligase (EC 6.2.1.25), no gene assigned.
- Coenzyme A + 4 H+ + O-Succinylbenzoyl-CoA ⇌ Succinyl-CoA + Benzoyl-CoA in the cytosol. Benzoylsuccinyl-CoA thiolase, no gene assigned.

Lipid & Cell Wall Metabolism
- H2O + 0.02 CDPdiacylglycerol (Saureus) → CMP + 2 H+ + 0.02 Phosphatidate (Saureus) in the cytosol. CDP-Diacylglycerol pyrophostatase (Saureus), no gene assigned.
- CTP + H+ + 0.02 Phosphatidate (Saureus) ⇌ Diphosphate + 0.02 CDPdiacylglycerol (Saureus) in the cytosol. CDP-Diacylglycerol synthetase (Saureus), encoded by WP_057893777.1.

Secondary transporters
- H+ [extracellular space] + Chorismate [extracellular space] ⇌ Chorismate [cytosol] + H+ [cytosol]. Chorismate transport inout via proton symport, no gene assigned.
- H+ [extracellular space] + D-Sorbitol [extracellular space] → H+ [cytosol] + D-Sorbitol [cytosol]. D sorbitol transport in via proton symport, no gene assigned.

Membrane bioenergetics
- 2 H+ [cytosol] + 0.5 O2 [cytosol] + Menaquinol 7 [cytosol] → H2O [cytosol] + 2 H+ [extracellular space] + Menaquinone 7 [cytosol]. Menaquinol oxidase  71 protons, encoded by WP_057894298.1 and WP_057894299.1.
- H+ + Nicotinamide adenine dinucleotide - reduced + Menaquinone 7 → Nicotinamide adenine dinucleotide + Menaquinol 7 in the cytosol. NADH dehydrogenase  Menaquinone 7  no proton, encoded by WP_057894548.1 or WP_057894871.1.

Polyprenyl Metabolism
- Farnesyl diphosphate + 7 Isopentenyl diphosphate → 7 Diphosphate + All trans Decaprenyl diphosphate in the cytosol. Decaprenyl synthase (EC 2.5.1.91), no gene assigned.
- Isopentenyl diphosphate + All trans Decaprenyl diphosphate → Diphosphate + Undecaprenyl diphosphate in the cytosol. Undecaprenyl-diphosphate synthase, encoded by WP_057893778.1.

Fatty acid activation
- ATP + Coenzyme A + Hexadecanoate (n-C16:0) → AMP + Palmitoyl-CoA (n-C16:0CoA) + Diphosphate in the cytosol. Fatty acid  CoA ligase  hexadecanoate (EC 6.2.1.3), no gene assigned.

Fatty Acid Metabolism
- 3 H+ + Malonyl-CoA + 2 Nicotinamide adenine dinucleotide phosphate - reduced + Octadecanoate (n-C18:0) → CO2 + Coenzyme A + H2O + 2 Nicotinamide adenine dinucleotide phosphate + Arachidic acid in the cytosol. FAS200, no gene assigned.
- H2O + Phosphatidyl 1D myo inositol → 1,2-Diacyl-sn-glycerol (dihexadecanoyl, n-C16:0) + H+ + 1D-myo-Inositol 1-phosphate in the cytosol. PLCD, no gene assigned.

Fatty acid synthesis
- 3 H+ + Malonyl-[acyl-carrier protein] + 2 Nicotinamide adenine dinucleotide phosphate - reduced + Palmitoyl-ACP (n-C16:0ACP) → Acyl carrier protein + CO2 + H2O + 2 Nicotinamide adenine dinucleotide phosphate + Octadecanoyl-ACP (n-C18:0ACP) in the cytosol. Fatty acid biosynthesis (n-C18:0), no gene assigned.
- 3 H+ + Malonyl-[acyl-carrier protein] + 2 Nicotinamide adenine dinucleotide phosphate - reduced + Octadecanoyl-ACP (n-C18:0ACP) → Acyl carrier protein + CO2 + H2O + 2 Nicotinamide adenine dinucleotide phosphate + Eicosanoyl-ACP (n-C20:0) in the cytosol. Fatty acid biosynthesis (n-C20:0), no gene assigned.

Fructose and mannose metabolism
- D-Fructose 1-phosphate ⇌ Dihydroxyacetone phosphate + D-Glyceraldehyde in the cytosol. D Fructose 1 phosphate D glyceraldehyde 3 phosphate lyase (EC 4.1.2.13), encoded by WP_057895169.1.
- Nicotinamide adenine dinucleotide + D-Sorbitol → D-Fructose + H+ + Nicotinamide adenine dinucleotide - reduced in the cytosol. D sorbitol dehydrogenase  D fructose producing (EC 1.1.1.15), encoded by WP_057894376.1 or WP_057895141.1.

Energy Metabolism
- 2 Fe3+ [extracellular space] + Ubiquinol [cytosol] → 2 Fe2+ [extracellular space] + 2 H+ [extracellular space] + Ubiquinone [cytosol]. Quinon:iron(III) oxidoreductase, no gene assigned.

Galactose metabolism
- Alpha-D-Galactose 1-phosphate + H+ + UTP ⇌ Diphosphate + UDPgalactose in the cytosol. Galactose 1 phosphate uridylyltransferase (EC 2.7.7.64), encoded by WP_057893753.1.
- H2O + Raffinose → D-Galactose + Sucrose in the cytosol. Raffinose galactohydrolase (EC 3.2.1.22), encoded by WP_057894606.1.

Glycine, serine and threonine metabolism
- Glycine + H+ + Lipoylprotein → CO2 + S Aminomethyldihydrolipoylprotein in the cytosol. Glycine-cleavage complex (EC 1.4.4.2), no gene assigned.

One carbon pool by folate
- 5,6,7,8-Tetrahydrofolate + S Aminomethyldihydrolipoylprotein → 5,10-Methylenetetrahydrofolate + Ammonium + Dihydrolipolprotein in the cytosol. Glycine cleavage complex (EC 2.1.2.10), no gene assigned.

Glutamate metabolism
- ATP + L-Glutamate + Ammonium → ADP + L-Glutamine + H+ + Phosphate in the cytosol. Glutamine synthetase (EC 6.3.1.2), encoded by WP_057893844.1.

Glyoxylate Metabolism
- ATP + (R)-Glycerate → 3-Phospho-D-glycerate + ADP + H+ in the cytosol. Glycerate kinase (EC 2.7.1.31), encoded by WP_057894850.1.

Glyoxylate and dicarboxylate metabolism
- Glycolate + O2 → Glyoxylate + Hydrogen peroxide in the cytosol. Glycolate oxidase (EC 1.1.3.15), no gene assigned.
- Glyoxylate + L-Serine ⇌ Glycine + Hydroxypyruvate in the cytosol. Serine-glyoxilate aminotransferase (EC 2.6.1.45), no gene assigned.

Central Metabolism
- Myo-Inositol + Nicotinamide adenine dinucleotide → H+ + Nicotinamide adenine dinucleotide - reduced + 2-Inosose in the cytosol. Inositol 2-dehydrogenase (EC 1.1.1.18), encoded by WP_057893989.1.

Starch and sucrose metabolism
- H2O + Maltose → 2 D-Glucose in the cytosol. Alpha glucosidase (EC 3.2.1.20), encoded by WP_057894262.1 or WP_083479315.1.
- Maltose + Phosphate → D-Glucose + Beta D Glucose 1 phosphate in the cytosol. Maltose phosphorylase (EC 2.4.1.8), encoded by WP_057894605.1.

Citric Acid Cycle
- L-Malate + Nicotinamide adenine dinucleotide ⇌ H+ + Nicotinamide adenine dinucleotide - reduced + Oxaloacetate in the cytosol. Malate dehydrogenase (EC 1.1.1.37), encoded by WP_083479259.1.
- ATP + Coenzyme A + Succinate ⇌ ADP + Phosphate + Succinyl-CoA in the cytosol. Succinyl-CoA synthetase (ADP-forming) (EC 6.2.1.5), no gene assigned.

Inositol Metabolism
- Coenzyme A + Malonate semialdehyde + Nicotinamide adenine dinucleotide → Acetyl-CoA + CO2 + Nicotinamide adenine dinucleotide - reduced in the cytosol. Methylmalonate-semialdehyde dehydrogenase (malonic semialdehyde) (EC 1.2.1.27), no gene assigned.

Nicotinate and nicotinamide metabolism
- H+ + Nicotinate + 5-Phospho-alpha-D-ribose 1-diphosphate → Nicotinate D-ribonucleotide + Diphosphate in the cytosol. NAPRTase (EC 2.4.2.11), encoded by WP_057894107.1.

Biomass and maintenance functions
- ATP + H2O → ADP + H+ + Phosphate in the cytosol. Nucleoside-triphosphatase (ATP) (EC 3.6.4.9), encoded by WP_057893760.1 or WP_057894137.1 or WP_057894991.1.
- ATP + H2O → ADP + H+ + Phosphate in the cytosol. ATP maintenance requirement (EC 3.6.1.15, 3.6.1.3, 3.6.1.5), spontaneous (no gene).

Nitrogen metabolism
- 3 Menaquinol 8 [cytosol] + 2 H+ [periplasm] + Nitrite [periplasm] → 3 Menaquinone 8 [cytosol] + 2 H2O [periplasm] + Ammonium [periplasm]. Nitrite Reductase (Menaquinole-8, periplasm), no gene assigned.

Gluconeogenesis
- H+ + Pyruvate + Lipoamide → CO2 + S-Acetyldihydrolipoamide in the cytosol. Pyruvate dehydrogenase (lipoamide) (EC 1.2.4.1), no gene assigned.
- Coenzyme A + S-Acetyldihydrolipoamide ⇌ Acetyl-CoA + Dihydrolipoamide in the cytosol. Pyruvate dehydrogenase (dihydrolipoamide) reversible (EC 2.3.1.12), no gene assigned.

TCA cycle
- Nicotinamide adenine dinucleotide + Dihydrolipoamide → H+ + Nicotinamide adenine dinucleotide - reduced + Lipoamide in the cytosol. Pyruvate dehydrogenase (dihydrolipoamide dehydrogenase) reversible (EC 1.8.1.4), encoded by WP_057893569.1.

Tyrosine, Tryptophan, and Phenylalanine Metabolism
- 2-Oxoglutarate + L-Phenylalanine ⇌ L-Glutamate + Phenylpyruvate in the cytosol. Phenylalanine transaminase (EC 2.6.1.9), encoded by WP_057895096.1.

Propanoate metabolism
- ATP + Bicarbonate + Propanoyl-CoA → ADP + H+ + (S)-Methylmalonyl-CoA + Phosphate in the cytosol. Propionyl-CoA carboxylase (EC 6.4.1.3), no gene assigned.

Respiration
- ATP + Diphosphate → ADP + Inorganic triphosphate in the cytosol. Polyphosphate kinase, encoded by WP_057894497.1 or WP_057895065.1.
- ATP + Phosphate → ADP + Diphosphate in the cytosol. Polyphosphate kinase, encoded by WP_057894497.1.

Vitamins and Cofactor Biosynthesis
- D-4'-Phosphopantothenate + CTP + L-Cysteine → N-((R)-4-Phosphopantothenoyl)-L-cysteine + CDP + H+ + Phosphate in the cytosol. Phosphopantothenate-cysteine ligase (EC 6.3.2.5), encoded by WP_057893822.1.

Histidine metabolism
- ATP + Alpha-D-Ribose 5-phosphate ⇌ AMP + H+ + 5-Phospho-alpha-D-ribose 1-diphosphate in the cytosol. Phosphoribosylpyrophosphate synthetase (EC 2.7.6.1), encoded by WP_057894658.1 or WP_057895036.1.

Pyridoxine Metabolism
- 2 Hydrogen peroxide + Pyridoxamine → 2 H2O + Ammonium + 0.5 O2 + Pyridoxal in the cytosol. Pyridoxal oxidase (EC 1.4.3.5), no gene assigned.

Raffinose Metabolism
- H2O + Raffinose → D-Fructose + Melibiose in the cytosol. Raffinose hydrolyzing enzyme (EC 3.2.1.26), encoded by WP_057894630.1.

Oxidoreduction of electron transfer metabolites
- H+ + Nicotinamide adenine dinucleotide phosphate - reduced + Succinyl-CoA ⇌ Coenzyme A + Nicotinamide adenine dinucleotide phosphate + Succinic semialdehyde in the cytosol. Succinyl-coA reductase (NADPH) (EC 1.2.1.76), no gene assigned.

Phosphate and sulfur
- 4 H+ + 3 Nicotinamide adenine dinucleotide phosphate - reduced + Sulfite → 3 H2O + Hydrogen sulfide + 3 Nicotinamide adenine dinucleotide phosphate in the cytosol. Sulfite reductase  NADPH2 (EC 1.8.1.2), encoded by WP_057893452.1.

Thiamine metabolism
- H2O + Thiamin → 4-Amino-5-hydroxymethyl-2-methylpyrimidine + 4-Methyl-5-(2-hydroxyethyl)-thiazole + H+ in the cytosol. Thiaminase (EC 3.5.99.2), no gene assigned.

Tryptophan metabolism
- 2-Oxoglutarate + L-Tryptophan ⇌ L-Glutamate + Indolepyruvate in the cytosol. Tryptophan transaminase (EC 2.6.1.27), encoded by WP_057893806.1 or WP_057895096.1.

Aminosugar metabolism
- H2O + UDP-N-acetyl-D-glucosamine → N-Acetyl-D-mannosamine + H+ + UDP in the cytosol. UDP-N-acetyl-D-glucosamine 2-epimerase (Hydrolysis) (EC 5.1.3.7), encoded by WP_057894121.1.